UDP-N-acetyl-alpha-D-glucosamine biosynthesis in Alkaliphilus peptidifermentans DSM 18978

Class: Nucleotide-sugar biosynthesis. Proteins placed by automatic annotation (unreviewed entries).

Sub-pathway: UDP-N-acetyl-alpha-D-glucosamine from N-acetyl-alpha-D-glucosamine 1-phosphate
Step 1 of 1: UDP-N-acetylglucosamine diphosphorylase (EC 2.7.7.23); glucosamine-1-phosphate N-acetyltransferase (EC 2.3.1.157). Genes: glmU (SAMN03080606_00189, A0A1G5ALF8)
  N-acetyl-alpha-D-glucosamine 1-phosphate + UTP + H(+) = UDP-N-acetyl-alpha-D-glucosamine + diphosphate [RHEA:13509]
  alpha-D-glucosamine 1-phosphate + acetyl-CoA = N-acetyl-alpha-D-glucosamine 1-phosphate + CoA + H(+) [RHEA:13725]
